Pathway: Nucleotide excision repair - Oceanobacillus zhaokaii
KEGG pathway ocn03420
Organism: Oceanobacillus zhaokaii (Prokaryotes > Bacteria > Bacilli > Oceanobacillus)
The steps and any description are KEGG's general ones. This genome's genes are matched to them by orthology.
Class: Genetic Information Processing > Replication and repair

[Genes]
mfd (CUC15_00315): transcription-repair coupling factor [K03723; EC 5.6.2.4]
uvrA (CUC15_01945): excinuclease ABC subunit A [K03701]
CUC15_14150: excinuclease ABC subunit UvrA [K03701]
CUC15_14155: excinuclease ABC subunit B [K03702]
CUC15_12125: excinuclease ABC subunit C [K03703]
CUC15_02190: helicase [K03657; EC 5.6.2.4]
pcrA (CUC15_04135): DNA helicase PcrA [K03657; EC 5.6.2.4]
CUC15_12340: DNA polymerase I [K02335; EC 2.7.7.7]
ligA (CUC15_04140): DNA ligase [K01972; EC 6.5.1.2]
